AGORA2 Brochothrix thermosphacta DSM 20171: Reactions with no subsystem
Organism: Brochothrix thermosphacta DSM 20171
11 reactions and 17 genes.

reaction | equation | compartment | EC | gene rule | PMID
ATPS4: ATP synthase (four protons for one ATP) | ADP [cytosol] + 4 H+ [extracellular space] + phosphate [cytosol] => ATP [cytosol] + H2O [cytosol] + 3 H+ [cytosol] | several | 3.6.3.14 | g.240107.CDS.1135 and unknown gene and g.240107.CDS.1747 and unknown gene and g.240107.CDS.1287 and unknown genes and g.240107.CDS.1278 and g.240107.CDS.1045 | -
CYTBD: cytochrome oxidase bd (ubiquinol-8: 2 protons) | 2 H+ [cytosol] + 0.5 O2 [cytosol] + Ubiquinol-8 [cytosol] => H2O [cytosol] + 2 H+ [extracellular space] + Ubiquinone-8 [cytosol] | several | 1.10.3.14 | (g.240107.CDS.1868 and g.240107.CDS.1222) or unknown genes and g.240107.CDS.1494 and g.240107.CDS.1845 and unknown gene) | -
CYTB_B3: menaquinol oxidase (7:2 protons) | 4 H+ [cytosol] + Menaquinol 7 [cytosol] + 0.5 O2 [cytosol] => H2O [cytosol] + 4 H+ [extracellular space] + Menaquinone 7 [cytosol] | several | 1.10.3.12 | g.240107.CDS.1293 and g.240107.CDS.1775 and g.240107.CDS.1571 and g.240107.CDS.1913 | -
FE2DH: Fe2 NAD oxidoreductase | 2 Fe2+ + H+ + NAD+ <=> 2 Fe3+ + NADH | cytosol | - | g.240107.CDS.709 | -
biomass076 | 0.0079397 10-Formyltetrahydrofolate + 0.0079397 2-Demethylmenaquinone 8 + 0.0079397 5-Methyltetrahydrofolate + 0.0079397 acyl carrier protein + 0.0018061 Peptidoglycan polymer (n subunits) + 0.0079397 Adenosylcobalamin + 0.0018061 Anteisoheptadecanoyllipoteichoic acid (n=24), linked, unsubstituted + 0.0018061 Anteisoheptadecanoyllipoteichoic acid (n=24), linked, N-acetyl-D-glucosamine + 0.0018061 Anteisoheptadecanoyllipoteichoic acid (n=24), linked, D-alanine substituted + 0.0018061 Anteisoheptadecanoyllipoteichoic acid (n=24), linked, glucose substituted + 0.26756 L-alanine + 0.0079397 S-Adenosyl-L-methionine + 0.1934 L-arginine + 0.14833 L-asparagine + 0.14833 L-aspartate + 41.2914 ATP + 0.0079397 calcium(2+) + 0.0079397 Chloride + 0.0085871 cardiolipin (tetraoctadecanoyl, n-C18:0) + 0.0085871 cardiolipin (14-methyl-hexadecanoyl, anteiso-C17) + 0.0085871 cardiolipin (15-methyl-hexadecanoyl, iso-C17) + 0.0079397 CoA + 0.0079397 Co2+ + 0.026124 CTP + 0.0079397 Cu2+ + 0.056954 L-cysteine + 0.017113 dATP + 0.0097646 dCTP + 0.0097646 dGTP + DNA replication + 0.017113 dTTP + 0.0079397 FAD + 0.0079397 Fe2+ + 0.0079397 Fe3+ + 0.26101 L-glutamine + 0.26101 L-glutamate + 0.40933 Glycine + 0.0018061 glycerol teichoic acid (n=45), linked, unsubstituted + 0.0018061 glycerol teichoic acid (n=45), linked, D-ala substituted + 0.0018061 glycerol teichoic acid (n=45), linked, glucose substituted + 0.0079397 Reduced glutathione + 0.042403 GTP + 41.257 H+ + 0.081948 L-histidine + 0.0018061 Isoheptadecanoyllipoteichoic acid (n=24), linked, unsubstituted + 0.0018061 Isoheptadecanoyllipoteichoic acid (n=24), linked, N-acetyl-D-glucosamine + 0.0018061 Isoheptadecanoyllipoteichoic acid (n=24), linked, D-alanine substituted + 0.0018061 Isoheptadecanoyllipoteichoic acid (n=24), linked, glucose substituted + 0.27043 L-isoleucine + 0.0079397 potassium + 0.34746 L-leucine + 0.3237 L-lysine + 0.1135 L-methionine + 0.0079397 magnesium + 0.0079397 Mn2+ + 0.0079397 Menaquinone 8 + 0.0079397 NAD+ + 0.0079397 NADP+ + 0.0085871 phosphatidylethanolamine (dioctadecanoyl, n-C18:0) + 0.0085871 Phosphatidylethanolamine (14-methyl-hexadecanoyl, anteiso-C17) + 0.0085871 Phosphatidylethanolamine (15-methyl-hexadecanoyl, iso-C17) + 0.0085871 Phosphatidylglycerol (dioctadecanoyl, n-C18:0) + 0.0085871 Phosphatidylglycerol (14-methyl-hexadecanoyl, anteiso-C17) + 0.0085871 Phosphatidylglycerol (15-methyl-hexadecanoyl, iso-C17) + 0.17619 L-phenylalanine + 0.0079397 Protoheme + 0.16103 L-proline + Protein biosynthesis + 0.0079397 Putrescine + 0.0079397 Pyridoxal 5-phosphate + 0.0079397 Ubiquinone-8 + 0.0079397 Riboflavin + RNA transcription + 0.21675 L-serine + 0.0079397 Siroheme + 0.0079397 sulfate + 0.0079397 Spermidine + 0.0018061 Stearoyllipoteichoic acid (n=24), linked, unsubstituted + 0.0018061 Stearoyllipoteichoic acid (n=24), linked, N-acetyl-D-glucosamine + 0.0018061 Stearoyllipoteichoic acid (n=24), linked, D-alanine substituted + 0.0018061 Stearoyllipoteichoic acid (n=24), linked, glucose substituted + 0.0018061 minor teichoic acid (acetylgalactosamine glucose phosphate, n=30) + 0.0079397 5,6,7,8-Tetrahydrofolate + 0.0079397 Thiamine diphosphate + 0.18684 L-threonine + 0.054496 L-tryptophan + 0.11104 L-tyrosine + 0.0018061 Undecaprenyl diphosphate + 0.001806 UDP-D-glucuronate + 0.028225 UTP + 0.30772 L-valine + 0.0079397 Zinc => 0.0072242 Peptidoglycan polymer (n-1 subunits) + 41.257 ADP + 0.0079397 apoprotein + Produced biomass + 0.0079397 Cobinamide + 0.0079397 5,6-Dimethylbenzimidazole + 45.354 H2O + 41.2491 phosphate + 0.1849 Diphosphate | cytosol | - | - | -
FLVRx: flavin reductase (NAD) | H+ + NADH + Riboflavin => NAD+ + Reduced riboflavin | cytosol | 1.5.1.36, 1.5.1.41 | g.240107.CDS.102 | -
HYD1: hydrogenase (ubiquinone-8: 2 protons) | Hydrogen [cytosol] + 2 H+ [cytosol] + Ubiquinone-8 [cytosol] => 2 H+ [extracellular space] + Ubiquinol-8 [cytosol] | several | 1.12.99.6 | unknown genes and g.240107.CDS.1222 and unknown genes | -
NADH5: NADH dehydrogenase (ubiquinone-8 ) | H+ + NADH + Ubiquinone-8 => NAD+ + Ubiquinol-8 | cytosol | 1.6.5.3 | g.240107.CDS.2254 or g.240107.CDS.1094 | -
NADH9: NADH dehydrogenase (demethylmenaquinone-8 & 0 protons) | 2-Demethylmenaquinone 8 + H+ + NADH => 2-Demethylmenaquinol 8 + NAD+ | cytosol | 1.6.5.3 | g.240107.CDS.2254 or g.240107.CDS.1094 | -
CYTBD2: cytochrome oxidase bd (menaquinol-8: 2 protons) | 2 H+ [cytosol] + Menaquinol 8 [cytosol] + 0.5 O2 [cytosol] => H2O [cytosol] + 2 H+ [extracellular space] + Menaquinone 8 [cytosol] | several | 1.10.3.12 | g.240107.CDS.1222 or g.240107.CDS.1868 | -
NADH10: NADH dehydrogenase (menaquinone-8 & 0 protons) | H+ + Menaquinone 8 + NADH => Menaquinol 8 + NAD+ | cytosol | 1.6.5.3 | g.240107.CDS.1094 or g.240107.CDS.2254 | -

Genes: g.240107.CDS.1135, g.240107.CDS.1747, g.240107.CDS.1287, g.240107.CDS.1278, g.240107.CDS.1045, g.240107.CDS.1868, g.240107.CDS.1222, g.240107.CDS.1494, g.240107.CDS.1845, g.240107.CDS.1293, g.240107.CDS.1775, g.240107.CDS.1571, g.240107.CDS.1913, g.240107.CDS.709, g.240107.CDS.102, g.240107.CDS.1094, g.240107.CDS.2254